Regulon: Bradi2g04270 targets (part 2 of 2)
Species: Brachypodium distachyon
Database: PlantRegMap
Method: promoter scan with the factor's binding motif, no further support

Genes with the motif in their promoter, continued:
Bradi3g02077, Bradi3g02140, Bradi3g02160, Bradi3g02190, Bradi3g02220, Bradi3g02226, Bradi3g02252, Bradi3g02281, Bradi3g02330, Bradi3g02396, Bradi3g02397, Bradi3g02398, Bradi3g02427, Bradi3g02470, Bradi3g02480, Bradi3g02510, Bradi3g02580, Bradi3g02640, Bradi3g02660, Bradi3g02670, Bradi3g02705, Bradi3g02810, Bradi3g02840, Bradi3g02900, Bradi3g02950,
Bradi3g03030, Bradi3g03170, Bradi3g03230, Bradi3g03270, Bradi3g03307, Bradi3g03370, Bradi3g03440, Bradi3g03541, Bradi3g03544, Bradi3g03570, Bradi3g03587, Bradi3g03780, Bradi3g03824, Bradi3g03840, Bradi3g03894, Bradi3g03900, Bradi3g03910, Bradi3g03926, Bradi3g04061, Bradi3g04130, Bradi3g04154, Bradi3g04170, Bradi3g04181, Bradi3g04220, Bradi3g04223,
Bradi3g04330, Bradi3g04370, Bradi3g04391, Bradi3g04517, Bradi3g04552, Bradi3g04580, Bradi3g04630, Bradi3g04681, Bradi3g04701, Bradi3g04737, Bradi3g04790, Bradi3g04860, Bradi3g04880, Bradi3g04890, Bradi3g04947, Bradi3g04960, Bradi3g05010, Bradi3g05060, Bradi3g05071, Bradi3g05076, Bradi3g05091, Bradi3g05113, Bradi3g05115, Bradi3g05150, Bradi3g05181,
Bradi3g05270, Bradi3g05370, Bradi3g05530, Bradi3g05540, Bradi3g05632, Bradi3g05945, Bradi3g05950, Bradi3g06067, Bradi3g06180, Bradi3g06406, Bradi3g06440, Bradi3g06597, Bradi3g06630, Bradi3g06695, Bradi3g06724, Bradi3g06817, Bradi3g06847, Bradi3g06880, Bradi3g06914, Bradi3g06917, Bradi3g07060, Bradi3g07242, Bradi3g07340, Bradi3g07500, Bradi3g07530,
Bradi3g07740, Bradi3g07870, Bradi3g08010, Bradi3g08035, Bradi3g08090, Bradi3g08110, Bradi3g08115, Bradi3g08150, Bradi3g08225, Bradi3g08301, Bradi3g08310, Bradi3g08317, Bradi3g08680, Bradi3g08757, Bradi3g08850, Bradi3g08883, Bradi3g09000, Bradi3g09230, Bradi3g09250, Bradi3g09380, Bradi3g09452, Bradi3g09530, Bradi3g09570, Bradi3g09620, Bradi3g09680,
Bradi3g09702, Bradi3g09734, Bradi3g09880, Bradi3g09915, Bradi3g09977, Bradi3g10071, Bradi3g10105, Bradi3g10210, Bradi3g10280, Bradi3g10416, Bradi3g10437, Bradi3g10593, Bradi3g10610, Bradi3g10630, Bradi3g10680, Bradi3g10733, Bradi3g10750, Bradi3g10760, Bradi3g10773, Bradi3g10787, Bradi3g10798, Bradi3g10865, Bradi3g10872, Bradi3g10937, Bradi3g10985,
Bradi3g10990, Bradi3g11024, Bradi3g11028, Bradi3g11042, Bradi3g11163, Bradi3g11175, Bradi3g11203, Bradi3g11390, Bradi3g11492, Bradi3g11500, Bradi3g11512, Bradi3g11577, Bradi3g11990, Bradi3g12240, Bradi3g12242, Bradi3g12350, Bradi3g12485, Bradi3g12497, Bradi3g12560, Bradi3g12610, Bradi3g12650, Bradi3g12660, Bradi3g12690, Bradi3g12696, Bradi3g12805,
Bradi3g12847, Bradi3g12910, Bradi3g12920, Bradi3g12930, Bradi3g13117, Bradi3g13270, Bradi3g13275, Bradi3g13384, Bradi3g13397, Bradi3g13431, Bradi3g13435, Bradi3g13460, Bradi3g13590, Bradi3g13636, Bradi3g13680, Bradi3g13715, Bradi3g13850, Bradi3g13887, Bradi3g13950, Bradi3g14023, Bradi3g14026, Bradi3g14030, Bradi3g14031, Bradi3g14127, Bradi3g14181,
Bradi3g14190, Bradi3g14200, Bradi3g14221, Bradi3g14230, Bradi3g14406, Bradi3g14470, Bradi3g14520, Bradi3g14570, Bradi3g14590, Bradi3g14600, Bradi3g14630, Bradi3g14662, Bradi3g14690, Bradi3g14722, Bradi3g14782, Bradi3g14783, Bradi3g14884, Bradi3g14891, Bradi3g14950, Bradi3g14990, Bradi3g15000, Bradi3g15050, Bradi3g15067, Bradi3g15097, Bradi3g15270,
Bradi3g15301, Bradi3g15302, Bradi3g15306, Bradi3g15400, Bradi3g15535, Bradi3g15591, Bradi3g15660, Bradi3g15791, Bradi3g15820, Bradi3g15837, Bradi3g15844, Bradi3g15910, Bradi3g15947, Bradi3g16103, Bradi3g16106, Bradi3g16150, Bradi3g16280, Bradi3g16346, Bradi3g16360, Bradi3g16522, Bradi3g16580, Bradi3g16610, Bradi3g16720, Bradi3g16775, Bradi3g16895,
Bradi3g16967, Bradi3g16980, Bradi3g16990, Bradi3g17000, Bradi3g17077, Bradi3g17110, Bradi3g17200, Bradi3g17216, Bradi3g17270, Bradi3g17300, Bradi3g17302, Bradi3g17357, Bradi3g17390, Bradi3g17398, Bradi3g17399, Bradi3g17410, Bradi3g17460, Bradi3g17476, Bradi3g17532, Bradi3g17539, Bradi3g17560, Bradi3g17590, Bradi3g17651, Bradi3g17770, Bradi3g17776,
Bradi3g17930, Bradi3g17981, Bradi3g18025, Bradi3g18051, Bradi3g18073, Bradi3g18232, Bradi3g18275, Bradi3g18312, Bradi3g18350, Bradi3g18357, Bradi3g18410, Bradi3g18451, Bradi3g18517, Bradi3g18523, Bradi3g18527, Bradi3g18546, Bradi3g18552, Bradi3g18615, Bradi3g18618, Bradi3g18663, Bradi3g18720, Bradi3g19042, Bradi3g19100, Bradi3g19210, Bradi3g19275,
Bradi3g19347, Bradi3g19384, Bradi3g19386, Bradi3g19410, Bradi3g19450, Bradi3g19483, Bradi3g19490, Bradi3g19596, Bradi3g19780, Bradi3g19826, Bradi3g19830, Bradi3g19836, Bradi3g19850, Bradi3g19861, Bradi3g19875, Bradi3g19947, Bradi3g20110, Bradi3g20424, Bradi3g20460, Bradi3g20560, Bradi3g20597, Bradi3g20620, Bradi3g20640, Bradi3g20677, Bradi3g20690,
Bradi3g20750, Bradi3g20916, Bradi3g21093, Bradi3g21240, Bradi3g21270, Bradi3g21274, Bradi3g21310, Bradi3g21337, Bradi3g21390, Bradi3g21460, Bradi3g21463, Bradi3g21466, Bradi3g21471, Bradi3g21490, Bradi3g21500, Bradi3g21541, Bradi3g21747, Bradi3g22030, Bradi3g22044, Bradi3g22046, Bradi3g22047, Bradi3g22140, Bradi3g22190, Bradi3g22307, Bradi3g22342,
Bradi3g22400, Bradi3g22437, Bradi3g22560, Bradi3g22600, Bradi3g22733, Bradi3g22740, Bradi3g22755, Bradi3g22870, Bradi3g22875, Bradi3g23240, Bradi3g23300, Bradi3g23310, Bradi3g23341, Bradi3g23367, Bradi3g23380, Bradi3g23716, Bradi3g24662, Bradi3g24667, Bradi3g24690, Bradi3g24693, Bradi3g24793, Bradi3g25298, Bradi3g25376, Bradi3g25528, Bradi3g25637,
Bradi3g25640, Bradi3g25644, Bradi3g25768, Bradi3g26040, Bradi3g26190, Bradi3g26737, Bradi3g26780, Bradi3g26846, Bradi3g26860, Bradi3g26938, Bradi3g26958, Bradi3g27067, Bradi3g27071, Bradi3g27074, Bradi3g27085, Bradi3g27170, Bradi3g27190, Bradi3g27197, Bradi3g27210, Bradi3g27370, Bradi3g27400, Bradi3g27489, Bradi3g27500, Bradi3g27537, Bradi3g27570,
Bradi3g27600, Bradi3g27730, Bradi3g27735, Bradi3g27854, Bradi3g27933, Bradi3g27973, Bradi3g28006, Bradi3g28030, Bradi3g28040, Bradi3g28060, Bradi3g28076, Bradi3g28082, Bradi3g28120, Bradi3g28130, Bradi3g28300, Bradi3g28312, Bradi3g28362, Bradi3g28367, Bradi3g28513, Bradi3g28530, Bradi3g28735, Bradi3g28775, Bradi3g28784, Bradi3g28870, Bradi3g28937,
Bradi3g28992, Bradi3g29087, Bradi3g29112, Bradi3g29130, Bradi3g29170, Bradi3g29181, Bradi3g29191, Bradi3g29200, Bradi3g29230, Bradi3g29240, Bradi3g29293, Bradi3g29333, Bradi3g29350, Bradi3g29410, Bradi3g29483, Bradi3g29590, Bradi3g29600, Bradi3g29638, Bradi3g29700, Bradi3g29730, Bradi3g29740, Bradi3g29821, Bradi3g29826, Bradi3g29870, Bradi3g29890,
Bradi3g29930, Bradi3g29960, Bradi3g29980, Bradi3g29990, Bradi3g30100, Bradi3g30106, Bradi3g30127, Bradi3g30156, Bradi3g30187, Bradi3g30233, Bradi3g30283, Bradi3g30290, Bradi3g30360, Bradi3g30370, Bradi3g30420, Bradi3g30430, Bradi3g30440, Bradi3g30448, Bradi3g30457, Bradi3g30780, Bradi3g30790, Bradi3g30800, Bradi3g31100, Bradi3g31410, Bradi3g31415,
Bradi3g31460, Bradi3g31534, Bradi3g31541, Bradi3g31590, Bradi3g31597, Bradi3g31630, Bradi3g31690, Bradi3g31760, Bradi3g31920, Bradi3g32086, Bradi3g32250, Bradi3g32263, Bradi3g32330, Bradi3g32336, Bradi3g32340, Bradi3g32353, Bradi3g32407, Bradi3g32427, Bradi3g32453, Bradi3g32490, Bradi3g32497, Bradi3g32540, Bradi3g32583, Bradi3g32591, Bradi3g32600,
Bradi3g32605, Bradi3g32620, Bradi3g32653, Bradi3g32793, Bradi3g33254, Bradi3g33450, Bradi3g33630, Bradi3g33790, Bradi3g33820, Bradi3g33885, Bradi3g34060, Bradi3g34134, Bradi3g34176, Bradi3g34220, Bradi3g34278, Bradi3g34320, Bradi3g34340, Bradi3g34350, Bradi3g34360, Bradi3g34517, Bradi3g34557, Bradi3g34590, Bradi3g34612, Bradi3g34613, Bradi3g34615,
Bradi3g34628, Bradi3g34765, Bradi3g34810, Bradi3g34910, Bradi3g35137, Bradi3g35165, Bradi3g35295, Bradi3g35300, Bradi3g35305, Bradi3g35347, Bradi3g35430, Bradi3g35517, Bradi3g35590, Bradi3g35617, Bradi3g35723, Bradi3g35762, Bradi3g36070, Bradi3g36174, Bradi3g36290, Bradi3g36397, Bradi3g36433, Bradi3g36437, Bradi3g36470, Bradi3g36487, Bradi3g36542,
Bradi3g36560, Bradi3g36590, Bradi3g36630, Bradi3g36640, Bradi3g37080, Bradi3g37090, Bradi3g37120, Bradi3g37140, Bradi3g37171, Bradi3g37387, Bradi3g37420, Bradi3g37500, Bradi3g37623, Bradi3g37635, Bradi3g37745, Bradi3g37880, Bradi3g37960, Bradi3g38003, Bradi3g38010, Bradi3g38045, Bradi3g38169, Bradi3g38227, Bradi3g38270, Bradi3g38296, Bradi3g38470,
Bradi3g38550, Bradi3g38682, Bradi3g38730, Bradi3g38870, Bradi3g38885, Bradi3g38980, Bradi3g39010, Bradi3g39115, Bradi3g39130, Bradi3g39170, Bradi3g39197, Bradi3g39250, Bradi3g39276, Bradi3g39610, Bradi3g39625, Bradi3g39627, Bradi3g39650, Bradi3g39790, Bradi3g39927, Bradi3g39990, Bradi3g40070, Bradi3g40131, Bradi3g40205, Bradi3g40221, Bradi3g40357,
Bradi3g40385, Bradi3g40400, Bradi3g40480, Bradi3g40510, Bradi3g40571, Bradi3g40580, Bradi3g40715, Bradi3g40720, Bradi3g40728, Bradi3g40745, Bradi3g40767, Bradi3g40773, Bradi3g40781, Bradi3g40870, Bradi3g40880, Bradi3g40900, Bradi3g40930, Bradi3g40994, Bradi3g40998, Bradi3g41100, Bradi3g41140, Bradi3g41180, Bradi3g41200, Bradi3g41205, Bradi3g41286,
Bradi3g41350, Bradi3g41640, Bradi3g41711, Bradi3g41760, Bradi3g41950, Bradi3g42000, Bradi3g42260, Bradi3g42390, Bradi3g42600, Bradi3g42633, Bradi3g42650, Bradi3g42730, Bradi3g42740, Bradi3g42920, Bradi3g42925, Bradi3g42930, Bradi3g42933, Bradi3g42965, Bradi3g42980, Bradi3g43205, Bradi3g43250, Bradi3g43280, Bradi3g43430, Bradi3g43530, Bradi3g43601,
Bradi3g43615, Bradi3g43750, Bradi3g43760, Bradi3g43766, Bradi3g43800, Bradi3g43900, Bradi3g44071, Bradi3g44167, Bradi3g44175, Bradi3g44190, Bradi3g44276, Bradi3g44280, Bradi3g44315, Bradi3g44341, Bradi3g44370, Bradi3g44500, Bradi3g44530, Bradi3g44540, Bradi3g44605, Bradi3g44640, Bradi3g44660, Bradi3g44677, Bradi3g44760, Bradi3g44810, Bradi3g44863,
Bradi3g45005, Bradi3g45113, Bradi3g45164, Bradi3g45216, Bradi3g45290, Bradi3g45337, Bradi3g45367, Bradi3g45410, Bradi3g45535, Bradi3g45560, Bradi3g45620, Bradi3g45880, Bradi3g45910, Bradi3g45940, Bradi3g45970, Bradi3g45990, Bradi3g45997, Bradi3g46040, Bradi3g46100, Bradi3g46110, Bradi3g46118, Bradi3g46136, Bradi3g46151, Bradi3g46160, Bradi3g46210,
Bradi3g46247, Bradi3g46320, Bradi3g46360, Bradi3g46480, Bradi3g46600, Bradi3g46657, Bradi3g46737, Bradi3g46830, Bradi3g46950, Bradi3g47000, Bradi3g47027, Bradi3g47265, Bradi3g47270, Bradi3g47317, Bradi3g47330, Bradi3g47366, Bradi3g47410, Bradi3g47440, Bradi3g47610, Bradi3g47730, Bradi3g47770, Bradi3g47955, Bradi3g47985, Bradi3g48020, Bradi3g48042,
Bradi3g48271, Bradi3g48340, Bradi3g48470, Bradi3g48530, Bradi3g48670, Bradi3g48710, Bradi3g48744, Bradi3g48747, Bradi3g48860, Bradi3g48875, Bradi3g48970, Bradi3g48997, Bradi3g49061, Bradi3g49120, Bradi3g49260, Bradi3g49305, Bradi3g49427, Bradi3g49758, Bradi3g49877, Bradi3g49987, Bradi3g50010, Bradi3g50047, Bradi3g50190, Bradi3g50213, Bradi3g50406,
Bradi3g50470, Bradi3g50635, Bradi3g50640, Bradi3g50670, Bradi3g50680, Bradi3g50780, Bradi3g51000, Bradi3g51030, Bradi3g51240, Bradi3g51280, Bradi3g51389, Bradi3g51392, Bradi3g51532, Bradi3g51540, Bradi3g51690, Bradi3g51720, Bradi3g51960, Bradi3g51990, Bradi3g52000, Bradi3g52040, Bradi3g52080, Bradi3g52180, Bradi3g52410, Bradi3g52670, Bradi3g52767,
Bradi3g53120, Bradi3g53200, Bradi3g53210, Bradi3g53233, Bradi3g53370, Bradi3g53380, Bradi3g53410, Bradi3g53514, Bradi3g53560, Bradi3g53610, Bradi3g53670, Bradi3g53710, Bradi3g53730, Bradi3g53760, Bradi3g53770, Bradi3g53940, Bradi3g54020, Bradi3g54040, Bradi3g54120, Bradi3g54234, Bradi3g54236, Bradi3g54280, Bradi3g54320, Bradi3g54372, Bradi3g54375,
Bradi3g54380, Bradi3g54409, Bradi3g54480, Bradi3g54495, Bradi3g54520, Bradi3g54530, Bradi3g54557, Bradi3g54570, Bradi3g54597, Bradi3g54640, Bradi3g54700, Bradi3g54717, Bradi3g54807, Bradi3g54817, Bradi3g54870, Bradi3g54896, Bradi3g55000, Bradi3g55009, Bradi3g55150, Bradi3g55210, Bradi3g55400, Bradi3g55450, Bradi3g55460, Bradi3g55609, Bradi3g55700,
Bradi3g55805, Bradi3g55830, Bradi3g55845, Bradi3g55880, Bradi3g55900, Bradi3g56045, Bradi3g56087, Bradi3g56100, Bradi3g56120, Bradi3g56200, Bradi3g56230, Bradi3g56240, Bradi3g56380, Bradi3g56400, Bradi3g56410, Bradi3g56421, Bradi3g56507, Bradi3g56593, Bradi3g56617, Bradi3g56710, Bradi3g56780, Bradi3g56855, Bradi3g56972, Bradi3g56995, Bradi3g57000,
Bradi3g57050, Bradi3g57060, Bradi3g57122, Bradi3g57130, Bradi3g57190, Bradi3g57220, Bradi3g57225, Bradi3g57252, Bradi3g57400, Bradi3g57480, Bradi3g57496, Bradi3g57700, Bradi3g57763, Bradi3g57917, Bradi3g57930, Bradi3g57955, Bradi3g58015, Bradi3g58270, Bradi3g58323, Bradi3g58349, Bradi3g58571, Bradi3g58710, Bradi3g58730, Bradi3g59135, Bradi3g59220,
Bradi3g59247, Bradi3g59270, Bradi3g59870, Bradi3g59880, Bradi3g59992, Bradi3g60110, Bradi3g60260, Bradi3g60330, Bradi3g60352, Bradi3g60430, Bradi3g60480, Bradi3g60500, Bradi3g60570, Bradi3g60762, Bradi3g60770, Bradi3g60850, Bradi3g60920, Bradi3g60930, Bradi3g60941, Bradi3g60981, Bradi3g61021, Bradi3g61053, Bradi41430s00100, Bradi4g00230, Bradi4g00325,
Bradi4g00330, Bradi4g00335, Bradi4g00363, Bradi4g00380, Bradi4g00390, Bradi4g00530, Bradi4g00780, Bradi4g00850, Bradi4g00910, Bradi4g01035, Bradi4g01070, Bradi4g01075, Bradi4g01090, Bradi4g01117, Bradi4g01130, Bradi4g01170, Bradi4g01180, Bradi4g01190, Bradi4g01280, Bradi4g01410, Bradi4g01460, Bradi4g01513, Bradi4g01570, Bradi4g01580, Bradi4g01590,
Bradi4g01595, Bradi4g01630, Bradi4g01710, Bradi4g01740, Bradi4g01800, Bradi4g01850, Bradi4g01882, Bradi4g02000, Bradi4g02070, Bradi4g02080, Bradi4g02117, Bradi4g02209, Bradi4g02231, Bradi4g02240, Bradi4g02280, Bradi4g02322, Bradi4g02324, Bradi4g02327, Bradi4g02340, Bradi4g02580, Bradi4g02665, Bradi4g02680, Bradi4g02710, Bradi4g02747, Bradi4g02825,
Bradi4g02836, Bradi4g02873, Bradi4g02877, Bradi4g02960, Bradi4g03150, Bradi4g03160, Bradi4g03172, Bradi4g03220, Bradi4g03260, Bradi4g03266, Bradi4g03296, Bradi4g03494, Bradi4g03497, Bradi4g03610, Bradi4g03700, Bradi4g03710, Bradi4g03750, Bradi4g03827, Bradi4g03847, Bradi4g03867, Bradi4g03880, Bradi4g03932, Bradi4g04010, Bradi4g04073, Bradi4g04220,
Bradi4g04256, Bradi4g04280, Bradi4g04344, Bradi4g04500, Bradi4g04504, Bradi4g04560, Bradi4g04567, Bradi4g04730, Bradi4g04860, Bradi4g04880, Bradi4g04890, Bradi4g04993, Bradi4g05095, Bradi4g05170, Bradi4g05327, Bradi4g05370, Bradi4g05410, Bradi4g05474, Bradi4g05490, Bradi4g05523, Bradi4g05550, Bradi4g05680, Bradi4g05770, Bradi4g05810, Bradi4g05817,
Bradi4g05856, Bradi4g05917, Bradi4g05976, Bradi4g06063, Bradi4g06130, Bradi4g06137, Bradi4g06166, Bradi4g06200, Bradi4g06230, Bradi4g06240, Bradi4g06263, Bradi4g06330, Bradi4g06376, Bradi4g06450, Bradi4g06520, Bradi4g06550, Bradi4g06590, Bradi4g06600, Bradi4g06611, Bradi4g06621, Bradi4g06630, Bradi4g06715, Bradi4g06730, Bradi4g06800, Bradi4g06810,
Bradi4g06840, Bradi4g06850, Bradi4g06942, Bradi4g07010, Bradi4g07140, Bradi4g07172, Bradi4g07178, Bradi4g07190, Bradi4g07197, Bradi4g07370, Bradi4g07500, Bradi4g07510, Bradi4g07551, Bradi4g07620, Bradi4g07630, Bradi4g07650, Bradi4g07690, Bradi4g07780, Bradi4g07803, Bradi4g08030, Bradi4g08060, Bradi4g08080, Bradi4g08085, Bradi4g08110, Bradi4g08187,
Bradi4g08210, Bradi4g08430, Bradi4g08550, Bradi4g08630, Bradi4g08720, Bradi4g08825, Bradi4g08900, Bradi4g09110, Bradi4g09127, Bradi4g09136, Bradi4g09148, Bradi4g09156, Bradi4g09202, Bradi4g09230, Bradi4g09232, Bradi4g09235, Bradi4g09236, Bradi4g09240, Bradi4g09247, Bradi4g09253, Bradi4g09260, Bradi4g09265, Bradi4g09370, Bradi4g09390, Bradi4g09546,
Bradi4g09648, Bradi4g09776, Bradi4g09815, Bradi4g09827, Bradi4g09940, Bradi4g09948, Bradi4g09976, Bradi4g10013, Bradi4g10095, Bradi4g10101, Bradi4g10105, Bradi4g10121, Bradi4g10130, Bradi4g10260, Bradi4g10332, Bradi4g10343, Bradi4g10346, Bradi4g10353, Bradi4g10450, Bradi4g10455, Bradi4g10465, Bradi4g10470, Bradi4g10684, Bradi4g11025, Bradi4g11055,
Bradi4g11060, Bradi4g11065, Bradi4g11071, Bradi4g11116, Bradi4g11121, Bradi4g11127, Bradi4g11137, Bradi4g11157, Bradi4g11266, Bradi4g11334, Bradi4g11347, Bradi4g11367, Bradi4g11380, Bradi4g11390, Bradi4g11400, Bradi4g11420, Bradi4g11441, Bradi4g11461, Bradi4g11470, Bradi4g11608, Bradi4g11630, Bradi4g11651, Bradi4g11710, Bradi4g11715, Bradi4g11747,
Bradi4g11833, Bradi4g11880, Bradi4g12015, Bradi4g12060, Bradi4g12087, Bradi4g12173, Bradi4g12180, Bradi4g12313, Bradi4g12818, Bradi4g12840, Bradi4g12854, Bradi4g12861, Bradi4g12881, Bradi4g12893, Bradi4g12910, Bradi4g12967, Bradi4g13130, Bradi4g13204, Bradi4g13218, Bradi4g13224, Bradi4g13226, Bradi4g13250, Bradi4g13290, Bradi4g13300, Bradi4g13371,
Bradi4g13375, Bradi4g13406, Bradi4g13490, Bradi4g13523, Bradi4g13802, Bradi4g13807, Bradi4g13867, Bradi4g13935, Bradi4g14010, Bradi4g14040, Bradi4g14061, Bradi4g14101, Bradi4g14285, Bradi4g14511, Bradi4g14570, Bradi4g14581, Bradi4g14582, Bradi4g14584, Bradi4g14625, Bradi4g14736, Bradi4g14771, Bradi4g14780, Bradi4g14795, Bradi4g14850, Bradi4g14891,
Bradi4g14930, Bradi4g14933, Bradi4g14957, Bradi4g14980, Bradi4g15100, Bradi4g15112, Bradi4g15150, Bradi4g15177, Bradi4g15215, Bradi4g15300, Bradi4g15375, Bradi4g15380, Bradi4g15410, Bradi4g15450, Bradi4g15480, Bradi4g15632, Bradi4g15781, Bradi4g16010, Bradi4g16020, Bradi4g16040, Bradi4g16063, Bradi4g16093, Bradi4g16140, Bradi4g16200, Bradi4g16238,
Bradi4g16286, Bradi4g16310, Bradi4g16394, Bradi4g16426, Bradi4g16428, Bradi4g16430, Bradi4g16480, Bradi4g16530, Bradi4g16593, Bradi4g16690, Bradi4g16755, Bradi4g16830, Bradi4g16847, Bradi4g16976, Bradi4g16980, Bradi4g17020, Bradi4g17223, Bradi4g17233, Bradi4g17287, Bradi4g17308, Bradi4g17317, Bradi4g17367, Bradi4g17370, Bradi4g17407, Bradi4g17463,
Bradi4g17467, Bradi4g17908, Bradi4g17951, Bradi4g18660, Bradi4g18938, Bradi4g19047, Bradi4g19177, Bradi4g19306, Bradi4g19863, Bradi4g19975, Bradi4g20011, Bradi4g20030, Bradi4g20127, Bradi4g20193, Bradi4g20240, Bradi4g20437, Bradi4g20563, Bradi4g20565, Bradi4g20640, Bradi4g20650, Bradi4g20660, Bradi4g20665, Bradi4g20680, Bradi4g20685, Bradi4g20731,
Bradi4g20750, Bradi4g20765, Bradi4g20960, Bradi4g20986, Bradi4g21092, Bradi4g21210, Bradi4g21270, Bradi4g21273, Bradi4g21561, Bradi4g21611, Bradi4g21649, Bradi4g21652, Bradi4g21690, Bradi4g21741, Bradi4g21756, Bradi4g21811, Bradi4g21851, Bradi4g21861, Bradi4g21862, Bradi4g21865, Bradi4g21900, Bradi4g21950, Bradi4g21986, Bradi4g22015, Bradi4g22020,
Bradi4g22047, Bradi4g22172, Bradi4g22180, Bradi4g22216, Bradi4g22237, Bradi4g22254, Bradi4g22270, Bradi4g22420, Bradi4g22527, Bradi4g22572, Bradi4g22630, Bradi4g22750, Bradi4g22805, Bradi4g22815, Bradi4g22946, Bradi4g22988, Bradi4g23217, Bradi4g23227, Bradi4g23238, Bradi4g23266, Bradi4g23280, Bradi4g23350, Bradi4g23423, Bradi4g23455, Bradi4g23470,
Bradi4g23490, Bradi4g23511, Bradi4g23550, Bradi4g23585, Bradi4g23631, Bradi4g23684, Bradi4g23710, Bradi4g23730, Bradi4g23747, Bradi4g23850, Bradi4g23860, Bradi4g23935, Bradi4g23960, Bradi4g23963, Bradi4g24001, Bradi4g24201, Bradi4g24210, Bradi4g24270, Bradi4g24310, Bradi4g24390, Bradi4g24400, Bradi4g24431, Bradi4g24480, Bradi4g24555, Bradi4g24570,
Bradi4g24586, Bradi4g24600, Bradi4g24690, Bradi4g24700, Bradi4g24707, Bradi4g24731, Bradi4g24770, Bradi4g24807, Bradi4g24840, Bradi4g24867, Bradi4g24906, Bradi4g24950, Bradi4g24954, Bradi4g25090, Bradi4g25130, Bradi4g25143, Bradi4g25152, Bradi4g25177, Bradi4g25309, Bradi4g25440, Bradi4g25482, Bradi4g25494, Bradi4g25510, Bradi4g25530, Bradi4g25590,
Bradi4g25601, Bradi4g25670, Bradi4g25730, Bradi4g25797, Bradi4g25853, Bradi4g25860, Bradi4g25930, Bradi4g25950, Bradi4g25990, Bradi4g25998, Bradi4g26070, Bradi4g26125, Bradi4g26140, Bradi4g26150, Bradi4g26240, Bradi4g26310, Bradi4g26317, Bradi4g26330, Bradi4g26373, Bradi4g26420, Bradi4g26470, Bradi4g26480, Bradi4g26487, Bradi4g26520, Bradi4g26525,
Bradi4g26546, Bradi4g26571, Bradi4g26590, Bradi4g26625, Bradi4g26627, Bradi4g26640, Bradi4g26655, Bradi4g26681, Bradi4g26690, Bradi4g26713, Bradi4g26770, Bradi4g26820, Bradi4g26900, Bradi4g26905, Bradi4g26910, Bradi4g26940, Bradi4g27370, Bradi4g27423, Bradi4g27440, Bradi4g27454, Bradi4g27550, Bradi4g27680, Bradi4g27690, Bradi4g27704, Bradi4g28165,
Bradi4g28222, Bradi4g28230, Bradi4g28240, Bradi4g28590, Bradi4g28633, Bradi4g28680, Bradi4g28690, Bradi4g28700, Bradi4g28706, Bradi4g28730, Bradi4g28756, Bradi4g28960, Bradi4g28975, Bradi4g29008, Bradi4g29021, Bradi4g29087, Bradi4g29110, Bradi4g29205, Bradi4g29216, Bradi4g29240, Bradi4g29260, Bradi4g29281, Bradi4g29283, Bradi4g29285, Bradi4g29340,
Bradi4g29400, Bradi4g29436, Bradi4g29752, Bradi4g29760, Bradi4g29825, Bradi4g29830, Bradi4g29870, Bradi4g30000, Bradi4g30096, Bradi4g30210, Bradi4g30240, Bradi4g30260, Bradi4g30297, Bradi4g30325, Bradi4g30330, Bradi4g30430, Bradi4g30485, Bradi4g30587, Bradi4g30750, Bradi4g30960, Bradi4g30985, Bradi4g31176, Bradi4g31190, Bradi4g31212, Bradi4g31214,
Bradi4g31220, Bradi4g31227, Bradi4g31350, Bradi4g31367, Bradi4g31423, Bradi4g31490, Bradi4g31508, Bradi4g31630, Bradi4g31640, Bradi4g31813, Bradi4g31947, Bradi4g31960, Bradi4g32150, Bradi4g32280, Bradi4g32360, Bradi4g32460, Bradi4g32520, Bradi4g32583, Bradi4g32759, Bradi4g32815, Bradi4g32817, Bradi4g32870, Bradi4g32910, Bradi4g32927, Bradi4g32963,
Bradi4g32987, Bradi4g33030, Bradi4g33100, Bradi4g33121, Bradi4g33130, Bradi4g33137, Bradi4g33168, Bradi4g33190, Bradi4g33270, Bradi4g33284, Bradi4g33310, Bradi4g33395, Bradi4g33400, Bradi4g33532, Bradi4g33895, Bradi4g33903, Bradi4g33910, Bradi4g33930, Bradi4g34000, Bradi4g34065, Bradi4g34070, Bradi4g34140, Bradi4g34207, Bradi4g34260, Bradi4g34637,
Bradi4g34924, Bradi4g35030, Bradi4g35110, Bradi4g35204, Bradi4g35208, Bradi4g35253, Bradi4g35301, Bradi4g35350, Bradi4g35435, Bradi4g35440, Bradi4g35500, Bradi4g35520, Bradi4g35530, Bradi4g35580, Bradi4g35611, Bradi4g35642, Bradi4g35790, Bradi4g36010, Bradi4g36070, Bradi4g36093, Bradi4g36330, Bradi4g36340, Bradi4g36380, Bradi4g36450, Bradi4g36470,
Bradi4g36535, Bradi4g36540, Bradi4g36730, Bradi4g36866, Bradi4g36895, Bradi4g36900, Bradi4g36910, Bradi4g36916, Bradi4g36957, Bradi4g36976, Bradi4g37040, Bradi4g37046, Bradi4g37185, Bradi4g37263, Bradi4g37300, Bradi4g37380, Bradi4g37500, Bradi4g37563, Bradi4g37568, Bradi4g37570, Bradi4g37575, Bradi4g37656, Bradi4g37660, Bradi4g37670, Bradi4g37720,
Bradi4g37917, Bradi4g37921, Bradi4g37943, Bradi4g38012, Bradi4g38048, Bradi4g38080, Bradi4g38090, Bradi4g38106, Bradi4g38200, Bradi4g38242, Bradi4g38370, Bradi4g38410, Bradi4g38450, Bradi4g38500, Bradi4g38685, Bradi4g38720, Bradi4g38822, Bradi4g38860, Bradi4g38890, Bradi4g38900, Bradi4g38910, Bradi4g38932, Bradi4g38960, Bradi4g38980, Bradi4g39000,
Bradi4g39120, Bradi4g39190, Bradi4g39210, Bradi4g39278, Bradi4g39305, Bradi4g39310, Bradi4g39360, Bradi4g39470, Bradi4g39480, Bradi4g39526, Bradi4g39540, Bradi4g39630, Bradi4g39680, Bradi4g39742, Bradi4g39887, Bradi4g39927, Bradi4g39934, Bradi4g39960, Bradi4g40001, Bradi4g40054, Bradi4g40090, Bradi4g40100, Bradi4g40110, Bradi4g40364, Bradi4g40476,
Bradi4g40580, Bradi4g40600, Bradi4g40727, Bradi4g40810, Bradi4g40890, Bradi4g40990, Bradi4g41150, Bradi4g41200, Bradi4g41216, Bradi4g41250, Bradi4g41350, Bradi4g41371, Bradi4g41470, Bradi4g41480, Bradi4g41540, Bradi4g41717, Bradi4g41730, Bradi4g41765, Bradi4g41777, Bradi4g41790, Bradi4g41810, Bradi4g41820, Bradi4g41850, Bradi4g41870, Bradi4g41890,
Bradi4g41900, Bradi4g41942, Bradi4g41973, Bradi4g42011, Bradi4g42035, Bradi4g42037, Bradi4g42126, Bradi4g42140, Bradi4g42160, Bradi4g42245, Bradi4g42307, Bradi4g42422, Bradi4g42430, Bradi4g42433, Bradi4g42440, Bradi4g42470, Bradi4g42496, Bradi4g42510, Bradi4g42649, Bradi4g42652, Bradi4g42655, Bradi4g42680, Bradi4g42700, Bradi4g42744, Bradi4g42760,
Bradi4g42780, Bradi4g42842, Bradi4g42875, Bradi4g43061, Bradi4g43130, Bradi4g43133, Bradi4g43150, Bradi4g43180, Bradi4g43360, Bradi4g43390, Bradi4g43400, Bradi4g43465, Bradi4g43530, Bradi4g43538, Bradi4g43547, Bradi4g43620, Bradi4g43690, Bradi4g43750, Bradi4g43760, Bradi4g43813, Bradi4g43820, Bradi4g43890, Bradi4g43910, Bradi4g43995, Bradi4g44013,
Bradi4g44050, Bradi4g44060, Bradi4g44110, Bradi4g44200, Bradi4g44330, Bradi4g44420, Bradi4g44445, Bradi4g44448, Bradi4g44470, Bradi4g44520, Bradi4g44556, Bradi4g44562, Bradi4g44667, Bradi4g44675, Bradi4g44690, Bradi4g44720, Bradi4g44730, Bradi4g44820, Bradi4g44844, Bradi4g44941, Bradi4g44960, Bradi4g45065, Bradi4g45100, Bradi4g45150, Bradi4g45190,
Bradi4g45200, Bradi4g45224, Bradi4g45390, Bradi4g45531, Bradi5g00274, Bradi5g00444, Bradi5g00516, Bradi5g00600, Bradi5g00630, Bradi5g00800, Bradi5g00821, Bradi5g00840, Bradi5g00871, Bradi5g00880, Bradi5g00940, Bradi5g00990, Bradi5g01150, Bradi5g01153, Bradi5g01250, Bradi5g01317, Bradi5g01381, Bradi5g01389, Bradi5g01482, Bradi5g01630, Bradi5g01686,
Bradi5g01720, Bradi5g01910, Bradi5g01934, Bradi5g01935, Bradi5g02037, Bradi5g02115, Bradi5g02190, Bradi5g02250, Bradi5g02290, Bradi5g02324, Bradi5g02326, Bradi5g02490, Bradi5g02580, Bradi5g02625, Bradi5g02740, Bradi5g02786, Bradi5g02798, Bradi5g02833, Bradi5g02880, Bradi5g02890, Bradi5g02903, Bradi5g02940, Bradi5g02952, Bradi5g02957, Bradi5g02967,
Bradi5g03062, Bradi5g03171, Bradi5g03201, Bradi5g03214, Bradi5g03242, Bradi5g03510, Bradi5g03644, Bradi5g03646, Bradi5g03651, Bradi5g03661, Bradi5g03666, Bradi5g03680, Bradi5g03697, Bradi5g03802, Bradi5g03860, Bradi5g03977, Bradi5g04111, Bradi5g04340, Bradi5g04563, Bradi5g04577, Bradi5g04660, Bradi5g04681, Bradi5g04730, Bradi5g04777, Bradi5g04800,
Bradi5g04838, Bradi5g04842, Bradi5g04850, Bradi5g05162, Bradi5g05210, Bradi5g05220, Bradi5g05230, Bradi5g06147, Bradi5g06580, Bradi5g06621, Bradi5g06628, Bradi5g06636, Bradi5g06660, Bradi5g06992, Bradi5g07220, Bradi5g07310, Bradi5g07321, Bradi5g07365, Bradi5g07390, Bradi5g07675, Bradi5g07690, Bradi5g07771, Bradi5g07831, Bradi5g08273, Bradi5g08366,
Bradi5g08525, Bradi5g08700, Bradi5g08721, Bradi5g08853, Bradi5g08875, Bradi5g08950, Bradi5g09126, Bradi5g09265, Bradi5g09345, Bradi5g09380, Bradi5g09470, Bradi5g09540, Bradi5g09575, Bradi5g09580, Bradi5g09640, Bradi5g09810, Bradi5g10050, Bradi5g10060, Bradi5g10080, Bradi5g10104, Bradi5g10230, Bradi5g10277, Bradi5g10290, Bradi5g10416, Bradi5g10450,
Bradi5g10470, Bradi5g10600, Bradi5g10635, Bradi5g10645, Bradi5g10670, Bradi5g10690, Bradi5g10700, Bradi5g10706, Bradi5g10763, Bradi5g10820, Bradi5g10851, Bradi5g10867, Bradi5g10891, Bradi5g10896, Bradi5g10904, Bradi5g10912, Bradi5g10916, Bradi5g10970, Bradi5g10985, Bradi5g11010, Bradi5g11220, Bradi5g11255, Bradi5g11600, Bradi5g11682, Bradi5g11887,
Bradi5g11904, Bradi5g11908, Bradi5g11925, Bradi5g11941, Bradi5g12090, Bradi5g12287, Bradi5g12303, Bradi5g12360, Bradi5g12395, Bradi5g12466, Bradi5g12610, Bradi5g12912, Bradi5g13034, Bradi5g13053, Bradi5g13100, Bradi5g13199, Bradi5g13208, Bradi5g13222, Bradi5g13350, Bradi5g13370, Bradi5g13410, Bradi5g13430, Bradi5g13490, Bradi5g13670, Bradi5g13722,
Bradi5g13724, Bradi5g13895, Bradi5g13910, Bradi5g13980, Bradi5g13990, Bradi5g14026, Bradi5g14030, Bradi5g14137, Bradi5g14200, Bradi5g14325, Bradi5g14335, Bradi5g14341, Bradi5g14470, Bradi5g14480, Bradi5g14530, Bradi5g14667, Bradi5g14701, Bradi5g14713, Bradi5g15027, Bradi5g15050, Bradi5g15190, Bradi5g15200, Bradi5g15230, Bradi5g15242, Bradi5g15270,
Bradi5g15325, Bradi5g15445, Bradi5g15510, Bradi5g15523, Bradi5g15820, Bradi5g15845, Bradi5g15880, Bradi5g16060, Bradi5g16115, Bradi5g16253, Bradi5g16280, Bradi5g16340, Bradi5g16370, Bradi5g16400, Bradi5g16460, Bradi5g16480, Bradi5g16650, Bradi5g16690, Bradi5g16700, Bradi5g16707, Bradi5g16760, Bradi5g16770, Bradi5g16780, Bradi5g16845, Bradi5g16896,
Bradi5g17045, Bradi5g17246, Bradi5g17419, Bradi5g17560, Bradi5g17565, Bradi5g17580, Bradi5g17630, Bradi5g17650, Bradi5g17800, Bradi5g17820, Bradi5g18070, Bradi5g18206, Bradi5g18220, Bradi5g18260, Bradi5g18267, Bradi5g18324, Bradi5g18331, Bradi5g18643, Bradi5g18810, Bradi5g18880, Bradi5g18950, Bradi5g18970, Bradi5g19070, Bradi5g19100, Bradi5g19175,
Bradi5g19266, Bradi5g19280, Bradi5g19301, Bradi5g19440, Bradi5g19471, Bradi5g19506, Bradi5g19530, Bradi5g19880, Bradi5g20065, Bradi5g20076, Bradi5g20113, Bradi5g20220, Bradi5g20280, Bradi5g20424, Bradi5g20461, Bradi5g20472, Bradi5g20490, Bradi5g20540, Bradi5g20547, Bradi5g20630, Bradi5g20677, Bradi5g20760, Bradi5g20910, Bradi5g20927, Bradi5g20980,
Bradi5g21010, Bradi5g21130, Bradi5g21185, Bradi5g21250, Bradi5g21300, Bradi5g21510, Bradi5g21540, Bradi5g21560, Bradi5g21570, Bradi5g21640, Bradi5g21740, Bradi5g21800, Bradi5g21820, Bradi5g21857, Bradi5g21880, Bradi5g21900, Bradi5g22000, Bradi5g22083, Bradi5g22187, Bradi5g22200, Bradi5g22205, Bradi5g22356, Bradi5g22426, Bradi5g22430, Bradi5g22440,
Bradi5g22520, Bradi5g22528, Bradi5g22532, Bradi5g22540, Bradi5g22890, Bradi5g23000, Bradi5g23010, Bradi5g23060, Bradi5g23166, Bradi5g23285, Bradi5g23320, Bradi5g23386, Bradi5g23420, Bradi5g23450, Bradi5g23460, Bradi5g23476, Bradi5g23490, Bradi5g23520, Bradi5g23645, Bradi5g23900, Bradi5g23932, Bradi5g23958, Bradi5g24065, Bradi5g24130, Bradi5g24235,
Bradi5g24250, Bradi5g24281, Bradi5g24360, Bradi5g24470, Bradi5g24480, Bradi5g24500, Bradi5g24580, Bradi5g24630, Bradi5g24640, Bradi5g24690, Bradi5g24775, Bradi5g24843, Bradi5g24873, Bradi5g24980, Bradi5g25175, Bradi5g25185, Bradi5g25240, Bradi5g25278, Bradi5g25340, Bradi5g25376, Bradi5g25521, Bradi5g25540, Bradi5g25580, Bradi5g25650, Bradi5g25671,
Bradi5g25680, Bradi5g25691, Bradi5g25710, Bradi5g25910, Bradi5g25920, Bradi5g25944, Bradi5g25947, Bradi5g26017, Bradi5g26070, Bradi5g26100, Bradi5g26110, Bradi5g26150, Bradi5g26239, Bradi5g26332, Bradi5g26380, Bradi5g26396, Bradi5g26420, Bradi5g26531, Bradi5g26560, Bradi5g26567, Bradi5g26680, Bradi5g26708, Bradi5g26808, Bradi5g26835, Bradi5g26880,
Bradi5g26890, Bradi5g26961, Bradi5g26972, Bradi5g26983, Bradi5g27061, Bradi5g27065, Bradi5g27140, Bradi5g27230, Bradi5g27367, Bradi5g27410, Bradi5g27421, Bradi5g27445, Bradi5g27675, Bradi5g27699
